# [Haemophilus] ducreyi GU3

Carbohydrate-active enzymes of this genome, by CAZy family (locus or protein name [GenBank protein]).
Taxonomy ID: 730
Lineage: cellular organisms; Bacteria; Pseudomonadati; Pseudomonadota; Gammaproteobacteria; Pasteurellales; Pasteurellaceae; Haemophilus; [Haemophilus] ducreyi
Glycoside Hydrolases (GH) in 7 proteins; GlycosylTransferases (GT) in 22 proteins; Carbohydrate Esterases (CE) in 2 proteins; Carbohydrate-Binding Modules (CBM) in 5 proteins

GH3 (1): RZ63_02155 [AKO39358.1]
GH23 (4): RZ63_06160 [AKO40039.1]; RZ63_05720 [AKO39961.1]; RZ63_07965 (MltC) [AKO40343.1]; RZ63_03185 [AKO39540.1]
GH102 (1): RZ63_06480 [AKO40469.1]
GHnc (1): RZ63_07675 [AKO40290.1]
GT2 (4): RZ63_01805 [AKO39302.1]; RZ63_04830 [AKO39817.1]; RZ63_03530 [AKO39604.1]; RZ63_03525 [AKO40432.1]
GT8 (1): RZ63_04385 (fragment) [AKO39741.1]
GT9 (3): RZ63_01725 [AKO39288.1]; RZ63_02600 [AKO39434.1]; RZ63_04835 [AKO39818.1]
GT19 (1): RZ63_03370 (LpxB) [AKO39576.1]
GT25 (1): RZ63_03515 [AKO40430.1]
GT26 (1): RZ63_07320 [AKO40232.1]
GT28 (1): RZ63_03290 (MurG) [AKO39561.1]
GT30 (1): RZ63_01770 [AKO40414.1]
GT41 (1): RZ63_07535 [AKO40268.1]
GT51 (1): RZ63_01670 [AKO39280.1]
GT56 (1): RZ63_07330 [AKO40234.1]
GT80 (1): RZ63_00195 [AKO39029.1]
GT100 (1): RZ63_02720 [AKO39458.1]
GT119 (2): RZ63_00920 [AKO40409.1]; RZ63_08025 [AKO40354.1]
GT120 (1): RZ63_07325 [AKO40233.1]
GT129 (1): RZ63_03520 [AKO40431.1]
CE9 (1): RZ63_07365 (NagA) [AKO40239.1]
CE11 (1): RZ63_03260 (LpxC) [AKO39555.1]
CBM13 (1): RZ63_02955 (fragment) [AKO40427.1]
CBM50 (4): RZ63_02995 [AKO39509.1]; RZ63_03000 [AKO39510.1]; RZ63_02650 [AKO39444.1]; RZ63_01750 [AKO39293.1]